# Predicted complex CDC20B-MTCL3-RIOK2
Organism: Homo sapiens
Complex Portal accession: CPX-10818

Components:
- MTCL3 (Microtubule cross-linking factor 3, UniProt Q5TF21)
- CDC20B (Cell division cycle protein 20 homolog B, UniProt Q86Y33)
- RIOK2 (Serine/threonine-protein kinase RIO2, UniProt Q9BVS4)

hu.MAP: huMAP3_10014.1
Evidence: machine learning method evidence used in automatic assertion (ECO:0008004)